Organism: Xenopus tropicalis

Inferred computationally, by protein orthology, from the curated human pathway; names of forms and residue numbers follow that pathway's proteins.

Steps (the source gives no order):

Step 1: PIAS1 SUMOylates L3MBTL2 with SUMO2
4 SUMO2:UBE2I + L3MBTL2 → polySUMO2-K675,K700-L3MBTL2 + 4 UBE2I
Compartment: nucleoplasm
Enzyme or catalyst: PIAS1, SUMO transferase activity
Where:
  SUMO2:UBE2I = complex of SUMO2-C93-UBE2I, Homologues of UBE2I-G93-SUMO2
  SUMO2-C93-UBE2I: with S-(glycyl)-L-cysteine (Cys-Gly) at 93
  Homologues of UBE2I-G93-SUMO2 = any of UBE2I-G93-SUMO2, sumo3(1-93) {S-(glycyl)-L-cysteine (Cys-Gly) at 93}
  UBE2I-G93-SUMO2: with S-(glycyl)-L-cysteine (Cys-Gly) at 93
  polySUMO2-K675,K700-L3MBTL2: with sumoylated lysine at 675, sumoylated lysine at 700
Evidence (PubMed): 24369422, 24782567

Step 2: SUMOylation of Histone H4 with SUMO3
2 SUMO3:UBE2I + h4c3 → h4c3 {sumoylated lysine} + 2 UBE2I
Compartment: nucleoplasm
Enzyme or catalyst: SUMO3:UBE2I, SUMO transferase activity
Where:
  SUMO3:UBE2I = complex of SUMO3-C93-UBE2I, Homologues of UBE2I-G92-SUMO3
  SUMO3-C93-UBE2I: with S-(glycyl)-L-cysteine (Cys-Gly) at 93
  Homologues of UBE2I-G92-SUMO3 = any of sumo2(1-92) {S-(glycyl)-L-cysteine (Cys-Gly) at 92}, UBE2I-G92-SUMO3
  UBE2I-G92-SUMO3: with S-(glycyl)-L-cysteine (Cys-Gly) at 92
Evidence (PubMed): 14578449

Step 3: PIAS1 SUMOylates SATB2 with SUMO3
4 SUMO3:UBE2I + SATB2 → polySUMO3-K233,K350-SATB2 + 4 UBE2I
Compartment: nucleoplasm
Enzyme or catalyst: PIAS1, SUMO transferase activity
Where:
  polySUMO3-K233,K350-SATB2: with sumoylated lysine at 233, sumoylated lysine at 350
Evidence (PubMed): 25391492, 23750026, 14701874

Step 4: PIAS1 SUMOylates SATB1 with SUMO2,3
SATB1 + 2 UBE2I:SUMO2,UBE2I:SUMO3 → polySUMO2,3-K744-SATB1 + 2 UBE2I
Compartment: nucleoplasm
Enzyme or catalyst: PIAS1, SUMO transferase activity
Where:
  UBE2I:SUMO2,UBE2I:SUMO3 = any of SUMO2:UBE2I, SUMO3:UBE2I
  polySUMO2,3-K744-SATB1: with sumoylated lysine at 744
Evidence (PubMed): 18408014, 20351170, 24782567

Members (8): h4c3, l3mbtl2, pias1, satb1, satb2, sumo2, sumo3, ube2i

These steps make up the pathway: SUMOylation of chromatin organization proteins
Reactome R-XTR-4551638

Parent pathway: SUMO E3 ligases SUMOylate target proteins

Evidence (PubMed): 23328396